Tyrosine metabolism in Mycobacterium heckeshornense
Subsystem of 110505.10 (emmamglass/ProbioticsAndWomensHealth), a genome-scale metabolic model of Mycobacterium heckeshornense. It holds 26 reactions and 28 genes.
The model file names no subsystems; reactions are grouped by the subsystem or pathway that their identifiers have in BiGG, VMH, KEGG or MetaCyc, so a group may be only a fragment of its pathway.
The model names genes by KEGG entries, such as mshg:MSG_01381. These are probably homologs, not this organism's own genes.

reaction | equation | compartment | EC | gene rule | PMID
rxn32572_c: Homogentisate 1,2-dioxygenase | Homogentisate + O2 → 4-Maleylacetoacetate + H+ | cytosol | 1.13.11.5 | mshg:MSG_01381 | -
rxn21212_c: Adrenaline Oxidase | L-Adrenaline + H2O + O2 → H2O2 + Methanamine + 3,4-Dihydroxymandelaldehyde | cytosol | 1.4.3.4 | mnv:MNVI_29050 or nod:FOH10_20470 | -
rxn38318_c: 3,4-Dihydroxyphenylglycolaldehyde Reductase | 3,4-Dihydroxymandelaldehyde + NADH + H+ ⇌ 3,4-Dihydroxyphenylethyleneglycol + NAD | cytosol | 1.1.1.1 | rpb:RPB_1148 or mxe:MYXE_21000 or mxe:MYXE_06840 or mmi:MMAR_2782 or sauo:BV401_09085 or fal:FRAAL5274 or mxe:MYXE_28270 or toy:FO059_07865 or mxe:MYXE_47290 or nfa:NFA_35620 or mxe:MYXE_25530 or gpo:GPOL_c28920 | -
rxn03334_c: S-Adenosyl-L-methionine:catechol O-methyltransferase | S-Adenosyl-L-methionine + 3,4-Dihydroxyphenylethyleneglycol ⇌ 3-Methoxy-4-hydroxyphenylethyleneglycol + S-Adenosyl-homocysteine + H+ | cytosol | 2.1.1.6 | mhas:MHAS_01743 or mxe:MYXE_26640 | -
rxn21213_c: Adrenaline O-Methyltransferase | S-Adenosyl-L-methionine + L-Adrenaline ⇌ S-Adenosyl-homocysteine + H+ + L-Metanephrine | cytosol | 2.1.1.6 | mhas:MHAS_01743 or mxe:MYXE_26640 | -
rxn03339_c: S-Adenosyl-L-methionine:catechol O-methyltransferase | Dihydroxymandelic acid + S-Adenosyl-L-methionine ⇌ Vanillylmandelic acid + S-Adenosyl-homocysteine + H+ | cytosol | 2.1.1.6 | mhas:MHAS_01743 or mxe:MYXE_26640 | -
rxn27001_c: RXN6666-7 | S-Adenosyl-L-methionine + Dopamine ⇌ S-Adenosyl-homocysteine + H+ + 3-Methoxytyramine | cytosol | 2.1.1.6 | mhas:MHAS_01743 or mxe:MYXE_26640 | -
rxn02367_c: S-Adenosyl-L-methionine:catechol O-methyltransferase | S-Adenosyl-L-methionine + Homoprotocatechuate ⇌ Homovanillate + S-Adenosyl-homocysteine + H+ | cytosol | 2.1.1.25, 2.1.1.6 | mhas:MHAS_01743 or mxe:MYXE_26640 | -
rxn21210_c: Noradrenaline O-Methyltransferase | S-Adenosyl-L-methionine + Arterenol ⇌ S-Adenosyl-homocysteine + H+ + L-Normetanephrine | cytosol | 2.1.1.6 | mhas:MHAS_01743 or mxe:MYXE_26640 | -
rxn21214_c: Normetanephrine Oxidase | L-Normetanephrine + H2O + O2 → 3-Methoxy-4-hydroxyphenylglycolaldehyde + NH3 + H2O2 | cytosol | 1.4.3.4 | mnv:MNVI_29050 or nod:FOH10_20470 | -
rxn03342_c: 3-Methoxytyramine:Oxygen Oxidoreductase (Deaminating) (Copper-Containing) | 3-Methoxytyramine + H2O + O2 → 3-Methoxy-4-hydroxyphenylacetaldehyde + NH3 + H2O2 | cytosol | 1.4.3.4 | mnv:MNVI_29050 or nod:FOH10_20470 | -
rxn21216_c: Metanephrine Oxidase | L-Metanephrine + H2O + O2 → H2O2 + Methanamine + 3-Methoxy-4-hydroxyphenylglycolaldehyde | cytosol | 1.4.3.4 | mnv:MNVI_29050 or nod:FOH10_20470 | -
rxn27000_c: 4-(2-Aminoethyl)-1,2-benzenediol:oxygen | Dopamine + H2O + O2 → Protocatechuatealdehyde + NH3 + H2O2 | cytosol | 1.4.3.21, 1.4.3.4, 1.4.3.6 | mnv:MNVI_29050 or nod:FOH10_20470 | -
rxn01715_c: Tyramine:oxygen oxidoreductase(deaminating)(flavin-containing) | Tyramine + H2O + O2 → 4-Hydroxyphenylacetaldehyde + NH3 + H2O2 | cytosol | 1.4.3.21, 1.4.3.4, 1.4.3.6 | mnv:MNVI_29050 or nod:FOH10_20470 | -
rxn21211_c: Noradrenaline Oxidase | Arterenol + H2O + O2 → NH3 + H2O2 + 3,4-Dihydroxymandelaldehyde | cytosol | 1.4.3.4 | mnv:MNVI_29050 or nod:FOH10_20470 | -
rxn03041_c: 5-Oxopent-3-ene-1,2,5-tricarboxylate carboxy-lyase | 5-Carboxy-2-oxohept-3-enedioate + H+ → 2-Hydroxyhepta-2,4-dienedioate + CO2 | cytosol | 4.1.1.68 | sti:Sthe_2803 | -
rxn02885_c: rxn02885 | 2-Oxohept-3-enedioate ⇌ 2-Hydroxyhepta-2,4-dienedioate | cytosol | 5.3.2.M1, 5.3.3.- | sti:Sthe_2803 | -
rxn04706_c: 2,4-dihydroxyhept-2-enedioate hydro-lyase | H2O + 2-Hydroxyhepta-2,4-dienedioate ⇌ 2,4-Dihydroxyhept-2-enedioate | cytosol | 4.2.1.- | mxe:MYXE_08850 | -
rxn02883_c: rxn02883 | H2O + 2-Oxohept-3-enedioate ⇌ 2,4-Dihydroxyhept-2-enedioate | cytosol | 4.2.1.- | mxe:MYXE_08850 | -
rxn01203_c: rxn01203 | Pyruvate + 4-Oxobutanoate ⇌ 2,4-Dihydroxyhept-2-enedioate | cytosol | 4.1.2.- | mxe:MYXE_08860 or myo:OEM_17240 | -
rxn02363_c: 3-Hydroxyphenylacetate,NADH:oxygen oxidoreductase (3-hydroxylating) | 3-Hydroxyphenylacetate + NADH + O2 + H+ → Homoprotocatechuate + H2O + NAD | cytosol | 1.14.13.3, 1.14.14.9 | plul:FOB45_04645 | -
rxn01945_c: 4-hydroxyphenylacetate,NADH:oxygen oxidoreductase (3-hydroxylating) | 4-Hydroxyphenylacetate + NADH + O2 + H+ → Homoprotocatechuate + H2O + NAD | cytosol | 1.14.13.3, 1.14.14.9 | plul:FOB45_04645 | -
rxn38106_c: 4-Fumarylacetoacetate fumarylhydrola | Fumarylacetoacetate + H2O → H+ + Fumarate + Acetoacetate | cytosol | 3.7.1.2 | bfm:BP422_16150 | -
rxn02728_c: 3-Maleylpyruvate cis-trans-isomerase | Maleylpyruvate ⇌ 3-Fumarylpyruvate | cytosol | 5.2.1.2, 5.2.1.4 | sen:SACE_1767 or noy:EXE57_01185 | -
rxn00801_c: 3-Fumarylpyruvate Fumarylhydrolase | 3-Fumarylpyruvate + H2O → Pyruvate + H+ + Fumarate | cytosol | 3.7.1.-, 3.7.1.20, 3.7.1.5 | aoi:AORI_6216 or grc:GI584_22130 | -
rxn01494_c: 3,4-Dihydroxy-L-Phenylalanine:Oxygen 4,5-Oxidoreductase (Recyclizing) | L-Dopa + O2 → 4-(L-Alanin-3-yl)-2-hydroxy-cis,cis-muconate 6-semialdehyde + H+ | cytosol | 1.13.11.-, 1.13.11.29 | mtv:RVBD_0781 | -